Organism: Cardamine hirsuta
Source: MapMan bin assignment (PLAZA 5.0)

Polypeptide (18):
CARHR099590, CARHR155200, CARHR285880, CARHR244140, CARHR013620, CARHR076480, CARHR046340, CARHR093890, CARHR122420, CARHR089420, CARHR165570, CARHR197290, CARHR134540, CARHR173390, CARHR163060, CARHR218960, CARHR007270, CARHR017830

MapMan bin: Phytohormone action > signalling peptides > NCRP (non-cysteine-rich-peptide) category > DVL/ROT-peptide activity
Identifier: 11.10.1.6
Parent bin: Phytohormone action > signalling peptides > NCRP (non-cysteine-rich-peptide) category
Child terms with annotated genes: Phytohormone action > signalling peptides > NCRP (non-cysteine-rich-peptide) category > DVL/ROT-peptide activity > DVL/RTFL-precursor polypeptide (18)
